A KEGG organism pathway
Organism: Contarinia nasturtii (swede midge) (Eukaryotes > Animals > Insects > Diptera)
The steps and any description are KEGG's general ones. This genome's genes are matched to them by orthology.

Interactions and regulation (reference wiring, genes placed by orthology)
- 116338676 [ANO4] changes state to Phosphatidylserine.
- 116341997 [XKR4_6_7] changes state to Phosphatidylserine.
- ATP8A/116341985 [ATP11] binds CDC50.
- ATP8A/116341985 [ATP11] changes state to Phosphatidylserine.
- 116348302 [CALR] binds LRP1.
- LRP1 binds ced-6.
- ced-6 activates Mtl group (Mtl, RhoL, 116341118 [RAC1], 116350186 [RAC1]).
- drpr binds ced-6.
- hop phosphorylates rl.
- 116347451 [MAP2K1] group (116347451 [MAP2K1], 116340771 [MAP2K1], 116348270 [MAP2K1], 116342246 [MAP2K1]) phosphorylates rl.
- rl indirectly induces expression of SERCA.
- SERCA indirectly inhibits 116344619 [CAMK2]/116343556 [CAMK2].
- 116344619 [CAMK2]/116343556 [CAMK2] phosphorylates 116338437 [P38].
- 116338437 [P38] phosphorylates MAPk-Ak2.
- Crk activates mbc by binding.
- mbc activates Mtl group.
- Ced-12 binds mbc.
- Rab5 binds Vps8 group (Vps8, Vps11, Vps16A, dor, car).
- Mkp3 inhibits rl.
- NAD+ activates Sirt1.
- Sirt1 activates 116341578 [PBX1]/116342309 [PBX1].
- Vps11 group (Vps11, Vps16A, dor, car, Vps39, lt) binds Rab7.

Genes
- 116340652: caspase-1-like [K04397; EC 3.4.22.60]
- Drice (116352091): caspase [K04397; EC 3.4.22.60]
- 116345651: sphingosine kinase 2-like [K04718; EC 2.7.1.91]
- iPLA2-VIA (116345150): 85/88 kDa calcium-independent phospholipase A2 isoform X1 [K16343; EC 3.1.1.4]
- Tace (116346870): ADAM 17-like protease [K06059; EC 3.4.24.86]
- 116345620: LOW QUALITY PROTEIN: uncharacterized protein LOC116345620 [K06704; EC 3.4.24.81]
- kuz (116341542): disintegrin and metalloproteinase domain-containing protein 10 isoform X1 [K06704; EC 3.4.24.81]
- sima (116347631): protein similar isoform X1 [K08268]
- tgo (116340471): aryl hydrocarbon receptor nuclear translocator homolog [K09097]
- 116340864: aryl hydrocarbon receptor nuclear translocator homolog isoform X1 [K09097]
- hop (116347526): tyrosine-protein kinase hopscotch [K04447; EC 2.7.10.2]
- rl (116343982): mitogen-activated protein kinase 1 [K04371; EC 2.7.11.24]
- 116347451: dual specificity mitogen-activated protein kinase kinase dSOR1-like [K04368; EC 2.7.12.2]
- 116340771: dual specificity mitogen-activated protein kinase kinase dSOR1-like [K04368; EC 2.7.12.2]
- 116348270: dual specificity mitogen-activated protein kinase kinase dSOR1-like [K04368; EC 2.7.12.2]
- 116342246: dual specificity mitogen-activated protein kinase kinase dSOR1-like [K04368; EC 2.7.12.2]
- CrebB (116344738): cyclic AMP response element-binding protein B isoform X1 [K05870]
- SERCA (116349610): calcium-transporting ATPase sarcoplasmic/endoplasmic reticulum type isoform X1 [K05853; EC 7.2.2.10]
- 116344619: calcium/calmodulin-dependent protein kinase type II alpha chain-like [K04515; EC 2.7.11.17]
- 116343556: calcium/calmodulin-dependent protein kinase type II alpha chain [K04515; EC 2.7.11.17]
- 116338437: mitogen-activated protein kinase p38b-like [K04441; EC 2.7.11.24]
- MAPk-Ak2 (116338636): MAP kinase-activated protein kinase 2 [K04443; EC 2.7.11.1]
- Mkp3 (116340292): dual specificity protein phosphatase Mpk3 [K04459; EC 3.1.3.16, 3.1.3.48]
- 116338676: anoctamin-4 [K19499]
- 116341997: XK-related protein 6 [K26811]
- ATP8A (116348585): probable phospholipid-transporting ATPase IA [K14802; EC 7.6.2.1]
- 116341985: phospholipid-transporting ATPase IG isoform X1 [K26934; EC 7.6.2.1]
- CDC50 (116338764): cell cycle control protein 50A [K26935]
- Fak (116343492): focal adhesion kinase 1 isoform X1 [K05725; EC 2.7.10.2]
- Crk (116344096): adapter molecule Crk [K04438]
- Ced-12 (116341557): engulfment and cell motility protein 1 [K12366]
- mbc (116347022): dedicator of cytokinesis protein 1 isoform X1 [K13708]
- 116341118: ras-like GTP-binding protein RhoL [K04392]
- Mtl (116341682): ras-related C3 botulinum toxin substrate 1 [K04392]
- 116350186: ras-related protein Rac1 [K04392]
- RhoL (116343003): ras-like GTP-binding protein RhoL [K04392]
- 116348302: calreticulin [K08057]
- LRP1 (116336733): prolow-density lipoprotein receptor-related protein 1 isoform X1 [K04550]
- drpr (116345663): protein draper isoform X1 [K24068]
- ced-6 (116339038): PTB domain-containing adapter protein ced-6 isoform X1 [K23285]
- Rab5 (116341401): ras-related protein Rab-5C isoform X1 [K07888, K07889]
- Vps8 (116345999): vacuolar protein sorting-associated protein 8 homolog [K20178]
- Vps11 (116345361): vacuolar protein sorting-associated protein 11 homolog [K20179]
- Vps16A (116345959): vacuolar protein sorting-associated protein 16 homolog [K20180]
- dor (116344333): vacuolar protein sorting-associated protein 18 homolog isoform X1 [K20181]
- car (116339460): vacuolar protein sorting-associated protein 33A [K20182]
- Rab14 (116337151): ras-related protein Rab-14 isoform X1 [K07881]
- Vps39 (116342508): vam6/Vps39-like protein [K20183]
- lt (116341214): vacuolar protein sorting-associated protein 41 homolog [K20184]
- Rab7 (116339007): ras-related protein rab7 [K07897; EC 3.6.5.2]
- 116348736: ornithine decarboxylase 1-like [K01581; EC 4.1.1.17]
- 116352189: ornithine decarboxylase 1-like isoform X1 [K01581; EC 4.1.1.17]
- 116346407: carnitine O-palmitoyltransferase 1, muscle isoform-like [K08765; EC 2.3.1.21]
- 116347798: carnitine O-palmitoyltransferase 1, liver isoform-like [K08765; EC 2.3.1.21]
- 116343689: cytochrome b-c1 complex subunit Rieske, mitochondrial-like [K00411; EC 7.1.1.8]
- 116343691: cytochrome b-c1 complex subunit Rieske, mitochondrial-like [K00411; EC 7.1.1.8]
- Sirt1 (116344668): NAD-dependent protein deacetylase sirtuin-1 isoform X1 [K11411; EC 2.3.1.286]
- 116341578: homeobox protein extradenticle-like [K09355]
- 116342309: homeobox protein extradenticle-like isoform X1 [K09355]
- 116336975: lipase 3-like [K01052; EC 3.1.1.13]
- 116346123: lipase 1-like [K01052; EC 3.1.1.13]
- 116340696: lipase 1-like [K01052; EC 3.1.1.13]
- 116348247: lipase 3-like [K01052; EC 3.1.1.13]
- 116348266: lipase 3-like [K01052; EC 3.1.1.13]
- 116348919: lipase 3-like [K01052; EC 3.1.1.13]
- 116343659: uncharacterized protein LOC116343659 [K01052; EC 3.1.1.13]
- 116338153: group XV phospholipase A2-like isoform X1 [K06129; EC 3.1.1.5]
- 116338179: group XV phospholipase A2-like [K06129; EC 3.1.1.5]
- Glut1 (116345962): glucose transporter type 1 isoform X1 [K07299]
- csw (116340555): tyrosine-protein phosphatase corkscrew isoform X1 [K07293; EC 3.1.3.48]

This pathway is Efferocytosis - Contarinia nasturtii (swede midge).
KEGG pathway cns04148
Class: Cellular Processes > Transport and catabolism
